Organism: Micromonospora jinlongensis. Proteins placed by automatic annotation (unreviewed entries).

Sub-pathway: L-homoserine from L-aspartate
Step 1 of 3: aspartate kinase (EC 2.7.2.4). Genes: HNR22_003632 (A0A7Y9X4Y8)
  L-aspartate + ATP = 4-phospho-L-aspartate + ADP [RHEA:23776]
Step 2 of 3: aspartate-semialdehyde dehydrogenase (EC 1.2.1.11). Genes: asd (HNR22_002708, A0A7Y9X0H5), asd (HNR22_003631, A0A7Z0BG97)
  L-aspartate 4-semialdehyde + phosphate + NADP(+) = 4-phospho-L-aspartate + NADPH + H(+) [RHEA:24284]
Step 3 of 3: homoserine dehydrogenase (EC 1.1.1.3). Genes: HNR22_002829 (A0A7Y9X287)
  L-homoserine + NAD(+) = L-aspartate 4-semialdehyde + NADH + H(+) [RHEA:15757]
  L-homoserine + NADP(+) = L-aspartate 4-semialdehyde + NADPH + H(+) [RHEA:15761]

Sub-pathway: L-methionine from L-homocysteine (MetH route)
Step 1 of 1: methionine synthase (EC 2.1.1.13). Genes: HNR22_000618 (A0A7Y9WWL5)
  (6S)-5-methyl-5,6,7,8-tetrahydrofolate + L-homocysteine = (6S)-5,6,7,8-tetrahydrofolate + L-methionine [RHEA:11172]

Pathway: L-methionine biosynthesis via de novo pathway (amino-acid biosynthesis) in Micromonospora jinlongensis.
